Amino sugar and nucleotide sugar metabolism - Thioalkalivibrio versutus
KEGG pathway tvr00520
Organism: Thioalkalivibrio versutus (Prokaryotes > Bacteria > other Gammaproteobacteria > Thioalkalivibrio)
Derived from the reference map by orthology, which does not show that the pathway is active here.
Class: Metabolism > Glycan biosynthesis and metabolism

UDP-MurNAc biosynthesis, Fru-6P => UDP-MurNAc (module M00995, complete in this genome):
1) D-Fructose 6-phosphate => D-Glucosamine 6-phosphate. L-Glutamine + D-Fructose 6-phosphate <=> L-Glutamate + D-Glucosamine 6-phosphate (R00768, EC 2.6.1.16). Catalysed by glutamine---fructose-6-phosphate transaminase (isomerizing): TVD_13600.
2) D-Glucosamine 6-phosphate <=> alpha-D-Glucosamine 1-phosphate. alpha-D-Glucosamine 1-phosphate <=> D-Glucosamine 6-phosphate (R02060, EC 5.4.2.10). Catalysed by phosphoglucosamine mutase: glmM (TVD_03565).
3) alpha-D-Glucosamine 1-phosphate => N-Acetyl-alpha-D-glucosamine 1-phosphate. Acetyl-CoA + alpha-D-Glucosamine 1-phosphate <=> CoA + N-Acetyl-alpha-D-glucosamine 1-phosphate (R05332, EC 2.3.1.157). Catalysed by bifunctional UDP-N-acetylglucosamine pyrophosphorylase / glucosamine-1-phosphate N-acetyltransferase: TVD_13595.
4) N-Acetyl-alpha-D-glucosamine 1-phosphate => UDP-N-acetyl-alpha-D-glucosamine. UTP + N-Acetyl-alpha-D-glucosamine 1-phosphate <=> Diphosphate + UDP-N-acetyl-alpha-D-glucosamine (R00416, EC 2.7.7.23). Catalysed by bifunctional UDP-N-acetylglucosamine pyrophosphorylase / glucosamine-1-phosphate N-acetyltransferase: TVD_13595.
5) UDP-N-acetyl-alpha-D-glucosamine => UDP-N-acetyl-3-(1-carboxyvinyl)-D-glucosamine. Phosphoenolpyruvate + UDP-N-acetyl-alpha-D-glucosamine <=> UDP-N-acetyl-3-(1-carboxyvinyl)-D-glucosamine + Orthophosphate (R00660, EC 2.5.1.7). Catalysed by UDP-N-acetylglucosamine 1-carboxyvinyltransferase: TVD_01955.
6) UDP-N-acetyl-3-(1-carboxyvinyl)-D-glucosamine => UDP-N-acetylmuramate. UDP-N-acetylmuramate + NAD+ <=> UDP-N-acetyl-3-(1-carboxyvinyl)-D-glucosamine + NADH + H+ (R03191, EC 1.3.1.98). Catalysed by UDP-N-acetylmuramate dehydrogenase: TVD_02190. Alternatively: UDP-N-acetylmuramate + NADP+ <=> UDP-N-acetyl-3-(1-carboxyvinyl)-D-glucosamine + NADPH + H+ (R03192, EC 1.3.1.98). Catalysed by UDP-N-acetylmuramate dehydrogenase: TVD_02190.

UDP-MurNAc biosynthesis, anhMurNAc => UDP-MurNAc (module M00996, complete in this genome):
1) 1,6-Anhydro-N-acetyl-beta-muramate => N-Acetylmuramic acid 6-phosphate. ATP + 1,6-Anhydro-N-acetyl-beta-muramate + H2O <=> ADP + N-Acetylmuramic acid 6-phosphate (R12755, EC 2.7.1.170). Catalysed by anhydro-N-acetylmuramic acid kinase: TVD_11915.
2) N-Acetylmuramic acid 6-phosphate => N-Acetylmuramate. N-Acetylmuramic acid 6-phosphate + H2O <=> N-Acetylmuramate + Orthophosphate (R11785, EC 3.1.3.105). Catalysed by N-acetyl-D-muramate 6-phosphate phosphatase: TVD_07340.
3) N-Acetylmuramate => N-Acetylmuramic acid alpha-1-phosphate. N-Acetylmuramate + ATP <=> N-Acetylmuramic acid alpha-1-phosphate + ADP (R11024, EC 2.7.1.221). Catalysed by N-acetylmuramate 1-kinase: TVD_12395.
4) N-Acetylmuramic acid alpha-1-phosphate => UDP-N-acetylmuramate. N-Acetylmuramic acid alpha-1-phosphate + UTP <=> UDP-N-acetylmuramate + Diphosphate (R11025, EC 2.7.7.99). Catalysed by N-acetyl-alpha-D-muramate 1-phosphate uridylyltransferase: TVD_12400.

UDP-Glc biosynthesis, Glc => UDP-Glc (module M00549, complete in this genome):
1) alpha-D-Glucose => alpha-D-Glucose 6-phosphate. ATP + alpha-D-Glucose <=> ADP + alpha-D-Glucose 6-phosphate (R01786, EC 2.7.1.2). Catalysed by glucokinase: TVD_11095.
2) alpha-D-Glucose 6-phosphate <=> D-Glucose 1-phosphate. D-Glucose 1-phosphate <=> alpha-D-Glucose 6-phosphate (R00959, EC 5.4.2.2). Catalysed by phosphoglucomutase: TVD_04975; phosphomannomutase / phosphoglucomutase: TVD_05820.
3) D-Glucose 1-phosphate <=> UDP-glucose. UTP + D-Glucose 1-phosphate <=> Diphosphate + UDP-glucose (R00289, EC 2.7.7.9). Catalysed by UTP--glucose-1-phosphate uridylyltransferase: TVD_06550.

UDP-GlcA/GalA biosynthesis, UDP-Glc => UDP-GlcA => UDP-GalA (module M00999, complete in this genome):
1) UDP-glucose => UDP-glucuronate. UDP-glucose + H2O + 2 NAD+ <=> UDP-glucuronate + 2 NADH + 2 H+ (R00286, EC 1.1.1.22). Catalysed by UDPglucose 6-dehydrogenase: TVD_05075, TVD_05085.
2) UDP-glucuronate <=> UDP-D-galacturonate (R01385, EC 5.1.3.6). Catalysed by UDP-glucuronate 4-epimerase: TVD_09510.

GDP-Man biosynthesis, Man => GDP-Man (module M01015, partly present):
1) D-Mannose => D-Mannose 6-phosphate. Reaction R01326. No gene is listed for this step.
2) D-Mannose 6-phosphate <=> D-Mannose 1-phosphate (R01818, EC 5.4.2.8). Catalysed by phosphomannomutase / phosphoglucomutase: TVD_05820.
3) D-Mannose 1-phosphate <=> GDP-mannose. GTP + D-Mannose 1-phosphate <=> Diphosphate + GDP-mannose (R00885, EC 2.7.7.13). Catalysed by mannose-1-phosphate guanylyltransferase: cpsB (TVD_05825).

Further reactions:
  UDP-glucose <=> UDP-alpha-D-galactose (R00291, EC 5.1.3.2). Catalysed by UDP-glucose 4-epimerase: TVD_00230, TVD_01915.
  UDP-N-acetyl-alpha-D-glucosamine <=> UDP-N-acetyl-D-mannosamine (R00420, EC 5.1.3.14). Catalysed by UDP-N-acetylglucosamine 2-epimerase (non-hydrolysing): TVD_00485.
  N-Acetyl-D-glucosamine => N-Acetyl-alpha-D-glucosamine 1-phosphate. N-Acetyl-D-glucosamine + ATP <=> N-Acetyl-alpha-D-glucosamine 1-phosphate + ADP (R08968, EC 2.7.1.162, 2.7.1.-). Catalysed by N-acetylmuramate 1-kinase: TVD_12395.
  Chitobiose => N-Acetyl-D-glucosamine. Chitobiose + H2O <=> 2 N-Acetyl-D-glucosamine (R00022, EC 3.2.1.52). Catalysed by beta-N-acetylhexosaminidase: TVD_06655.
  alpha-D-Glucose 6-phosphate <=> beta-D-Fructose 6-phosphate (R02740, EC 5.3.1.9). Catalysed by glucose-6-phosphate isomerase: TVD_03010.
  alpha-D-Glucose 6-phosphate <=> D-Fructose 6-phosphate (R13199, EC 5.3.1.9). Catalysed by glucose-6-phosphate isomerase: TVD_03010.
  D-Glucose 1-phosphate <=> ADP-glucose. ATP + D-Glucose 1-phosphate <=> Diphosphate + ADP-glucose (R00948, EC 2.7.7.27). Catalysed by glucose-1-phosphate adenylyltransferase: glgC (TVD_05370).
  D-Mannose => D-Mannose 6-phosphate. Protein N(pi)-phospho-L-histidine + D-Mannose <=> Protein histidine + D-Mannose 6-phosphate (R02630, EC 2.7.1.191). Catalysed by mannose PTS system EIIA component: TVD_01855.
  D-Fructose => D-Fructose 6-phosphate. ATP + D-Fructose <=> ADP + D-Fructose 6-phosphate (R00760, EC 2.7.1.4). Catalysed by fructokinase: TVD_13070.

Modules complete in this genome:
  UDP-Glc biosynthesis, Glc => UDP-Glc (M00549)
  UDP-GlcNAc biosynthesis, prokaryotes, Fru-6P => UDP-GlcNAc (M00909)
  UDP-MurNAc biosynthesis, Fru-6P => UDP-MurNAc (M00995)
  UDP-GlcA/GalA biosynthesis, UDP-Glc => UDP-GlcA => UDP-GalA (M00999)
  UDP-MurNAc biosynthesis, anhMurNAc => UDP-MurNAc (M00996)
